Organism: Ectopseudomonas guguanensis. Proteins placed by automatic annotation (unreviewed entries).

Sub-pathway: 3-deoxy-D-manno-octulosonate from D-ribulose 5-phosphate
Step 2 of 3: 3-deoxy-8-phosphooctulonate synthase (EC 2.5.1.55). Genes: kdsA (SAMN05216213_107202, A0A1H0WNP4)
  D-arabinose 5-phosphate + phosphoenolpyruvate + H2O = 3-deoxy-alpha-D-manno-2-octulosonate-8-phosphate + phosphate [RHEA:14053]

Pathway: 3-deoxy-D-manno-octulosonate biosynthesis (carbohydrate biosynthesis) in Ectopseudomonas guguanensis.
